# Cell cycle organisation > organelle division > plastid division > FtsZ ring placement > assembly factor (ARC3)

Organism: Helianthus annuus
Source: MapMan bin assignment (PLAZA 5.0)

Genes assigned to this bin (1):
- HanXRQChr12g0365871

Identifier: 13.6.1.2.4
Parent bin: Cell cycle organisation > organelle division > plastid division > FtsZ ring placement
